One subsystem of Gut microbiome atlas model msp_1202, a genome-scale metabolic model of unclassified Blautia (metagenomic species pangenome msp_1202): 12 reactions.
The model file names no subsystems; reactions are grouped by the subsystem or pathway that their identifiers have in BiGG, VMH, KEGG or MetaCyc, so a group may be only a fragment of its pathway.

1. L-Arginine carboxy-lyase, EC 4.1.1.19
   L-Arginine + H+ -> CO2 + Agmatine  (cytosol)

2. Creatinine amidohydrolase, EC 3.5.2.10
   H2O + Creatinine -> Creatine  (cytosol)

3. N2-Acetyl-L-ornithine:2-oxoglutarate aminotransferase, EC 2.6.1.11
   2-Oxoglutarate + N-Acetylornithine <-> L-Glutamate + 2-Acetamido-5-oxopentanoate  (cytosol)

4. ATP:L-glutamate 5-phosphotransferase, EC 2.7.2.11
   ATP + L-Glutamate + H+ <-> ADP + L-Glutamyl 5-phosphate  (cytosol)

5. L-Glutamate-5-semialdehyde:NADP+ 5-oxidoreductase (phosphorylationg), EC 1.2.1.41
   NADP + Phosphate + L-Glutamate5-semialdehyde <-> NADPH + L-Glutamyl 5-phosphate  (cytosol)

6. putrescine:2-oxoglutarate aminotransferase, EC 2.6.1.29, 2.6.1.82
   2-Oxoglutarate + Putrescine <-> L-Glutamate + 4-Aminobutanal  (cytosol)

7. N2-Acetyl-L-ornithine:L-glutamate N-acetyltransferase, EC 2.3.1.35
   L-Glutamate + N-Acetylornithine <-> Ornithine + N-Acetyl-L-glutamate  (cytosol)

8. L-Ornithine carboxy-lyase, EC 4.1.1.17
   Ornithine + H+ -> CO2 + Putrescine  (cytosol)

9. Carbamoyl-phosphate:L-ornithine carbamoyltransferase, EC 2.1.3.3
   Ornithine + Carbamoylphosphate -> Phosphate + 2 H+ + Citrulline  (cytosol)

10. ATP:N-acetyl-L-glutamate 5-phosphotransferase, EC 2.7.2.8
   ATP + H+ + N-Acetyl-L-glutamate <-> ADP + n-acetylglutamyl-phosphate  (cytosol)

11. N-Acetyl-L-glutamate-5-semialdehyde:NADP+ 5-oxidoreductase, EC 1.2.1.38
   NADP + Phosphate + 2-Acetamido-5-oxopentanoate <-> NADPH + n-acetylglutamyl-phosphate  (cytosol)

12. 4-aminobutanal:NAD+ 1-oxidoreductase, EC 1.2.1.19, 1.2.1.3
   H2O + NAD + 4-Aminobutanal -> NADH + 2 H+ + GABA  (cytosol)

Subsystem: Arginine and proline metabolism